# Aminobenzoate degradation - Micrococcus porci
KEGG pathway mpor00627
Organism: Micrococcus porci (Prokaryotes > Bacteria > Actinomycetota > Micrococcus)
Projected from a reference pathway through KEGG orthologs, so not all of it need apply to this organism.
Class: Metabolism > Xenobiotics biodegradation and metabolism

Reactions
  Phenol => Catechol. Phenol + Oxygen + NADPH + H+ <=> Catechol + NADP+ + H2O (R00815, EC 1.14.13.7). Catalysed by phenol 2-monooxygenase (NADPH): KW076_03895.
  Crotonoyl-CoA => (S)-3-Hydroxybutanoyl-CoA. (S)-3-Hydroxybutanoyl-CoA <=> Crotonoyl-CoA + H2O (R03026, EC 4.2.1.17). Catalysed by enoyl-CoA hydratase: KW076_00470.
  Benzamide => Benzoate. Benzamide + H2O <=> Benzoate + Ammonia (R05590, EC 3.5.1.4). Catalysed by amidase: KW076_01385.
